A KEGG organism pathway
Organism: Daphnia pulex (common water flea) (Eukaryotes > Animals > other Arthropods > Crustaceans)
The steps and any description are KEGG's general ones. This genome's genes are matched to them by orthology.

## Reactions
  Phenylpyruvate <=> L-Phenylalanine. L-Phenylalanine + 2-Oxoglutarate <=> Phenylpyruvate + L-Glutamate (R00694, EC 2.6.1.1, 2.6.1.5). Catalysed by tyrosine aminotransferase: DAPPUDRAFT_306563; aspartate aminotransferase, cytoplasmic: DAPPUDRAFT_308666; aspartate aminotransferase, mitochondrial: DAPPUDRAFT_114061.
  Phenylpyruvate => 2-Hydroxyphenylacetate. Phenylpyruvate + Oxygen <=> 2-Hydroxyphenylacetate + CO2 (R01372, EC 1.13.11.27). Catalysed by 4-hydroxyphenylpyruvate dioxygenase: DAPPUDRAFT_327131.
  Phenylpyruvate <=> 2-Hydroxy-3-phenylpropenoate (R01378, EC 5.3.2.1). Catalysed by phenylpyruvate tautomerase: DAPPUDRAFT_308977.
  L-Phenylalanine => Phenethylamine. L-Phenylalanine <=> Phenethylamine + CO2 (R00699, EC 4.1.1.28). Catalysed by aromatic-L-amino-acid/L-tryptophan decarboxylase: DAPPUDRAFT_212927, DAPPUDRAFT_300121.
  Phenethylamine <=> Phenylacetaldehyde. Phenethylamine + Oxygen + H2O <=> Phenylacetaldehyde + Ammonia + Hydrogen peroxide (R02613, EC 1.4.3.4). Catalysed by monoamine oxidase: DAPPUDRAFT_300978.
  L-Phenylalanine => L-Tyrosine. Tetrahydrobiopterin + L-Phenylalanine + Oxygen <=> Dihydrobiopterin + L-Tyrosine + H2O (R01795, EC 1.14.16.1). Catalysed by phenylalanine-4-hydroxylase: DAPPUDRAFT_220530, DAPPUDRAFT_310424.

Name of this pathway: Phenylalanine metabolism - Daphnia pulex (common water flea)
KEGG pathway dpx00360
Class: Metabolism > Amino acid metabolism
